Organism: Nonomuraea wenchangensis. Proteins placed by automatic annotation (unreviewed entries).

Other members. Genes: SAMN05421811_111251 (A0A1I0L315)

Pathway: glycosylphosphatidylinositol-anchor biosynthesis (glycolipid biosynthesis) in Nonomuraea wenchangensis.
